# Monobactam biosynthesis - Aspergillus nidulans
KEGG pathway ani00261
Organism: Aspergillus nidulans (Eukaryotes > Fungi > Ascomycetes > Eurotiomycetes)
The steps and any description are KEGG's general ones. This genome's genes are matched to them by orthology.
Class: Metabolism > Biosynthesis of other secondary metabolites

Monobactams are beta-lactam antibiotics containing a monocyclic beta-lactam nucleus, which is structurally different from penicillin and cephalosporin core structures with another fused ring. This diagram shows biosynthesis of nocardicin A, a naturally occurring monobactam, via the pentapeptide formed by condensation of L-4-hydroxyphenylglycine (L-pHPG), L-arginine and L-serine. Other naturally occurring monobactams are also shown but the biosynthetic pathway is not yet fully characterized. Sulfazecin and other 3-aminomonobactamic acid derivatives are derived from serine or threonine, and tabtoxinine-beta-lactam is a phytotoxin. Aztreonam, a synthetic monobactam originally isolated as SQ 26,180 from Chromobacterium violaceum, is the first clinically used monobactam.

Reactions
* L-Aspartate => 4-Phospho-L-aspartate. ATP + L-Aspartate <=> ADP + 4-Phospho-L-aspartate (R00480, EC 2.7.2.4). Catalysed by aspartate kinase: ANIA_08859.
* Sulfate => Adenylyl sulfate. ATP + Sulfate <=> Diphosphate + Adenylyl sulfate (R00529, EC 2.7.7.4). Catalysed by sulfate adenylyltransferase: ANIA_04769.
* Pyruvate + L-Aspartate 4-semialdehyde => (2S,4S)-4-Hydroxy-2,3,4,5-tetrahydrodipicolinate. L-Aspartate 4-semialdehyde + Pyruvate <=> (2S,4S)-4-Hydroxy-2,3,4,5-tetrahydrodipicolinate + H2O (R10147, EC 4.3.3.7). Catalysed by 4-hydroxy-tetrahydrodipicolinate synthase: ANIA_02728.

Other genes on the map
* ANIA_04793: aspartate-semialdehyde dehydrogenase [K00133; EC 1.2.1.11]

Compounds on the reference map, across all species
S-Adenosyl-L-methionine; Pyruvate; L-Aspartate; Sulfate; L-Arginine; L-Serine; L-Tyrosine; L-Threonine; Adenylyl sulfate; L-Aspartate 4-semialdehyde; Isonocardicin A; 3-(4-Hydroxyphenyl)pyruvate; Nocardicin E; Nocardicin A; 4-Phospho-L-aspartate; (S)-4-Hydroxymandelate; 4-Hydroxyphenylglyoxylate; 2,3,4,5-Tetrahydrodipicolinate; N-Acetyl-L-2-amino-6-oxopimelate; L-4-Hydroxyphenylglycine; SQ 26180; Nocardicin C; Isonocardicin C; Nocardicin G; (2S,4S)-4-Hydroxy-2,3,4,5-tetrahydrodipicolinate; C20911; C20912; C20913; C20914; C20915; C20916; Tabtoxin; Tabtoxinine-beta-lactam; Isotabtoxin; Tabtoxinine-delta-lactam; N1-Acetyl-tabtoxinine-beta-lactam; Sulfazecin; MM 42842; 3alpha-Hydroxy-3-aminoacylmonobactamic acid

Related pathways
* Alanine, aspartate and glutamate metabolism; Glycine, serine and threonine metabolism; Lysine biosynthesis; Phenylalanine, tyrosine and tryptophan biosynthesis
